MapMan bin: Carbohydrate metabolism > starch metabolism > degradation > hydrolysis and phosphorolysis
Species: Arabidopsis thaliana
Database: MapMan bin assignment (PLAZA 5.0)
Identifier: 3.2.3.3
Parent bin: Carbohydrate metabolism > starch metabolism > degradation
Child terms with annotated genes: Carbohydrate metabolism > starch metabolism > degradation > hydrolysis and phosphorolysis > amylase activities (10); Carbohydrate metabolism > starch metabolism > degradation > hydrolysis and phosphorolysis > starch-debranching activities (2); Carbohydrate metabolism > starch metabolism > degradation > hydrolysis and phosphorolysis > plastidial glucanotransferase (DPE1) (1); Carbohydrate metabolism > starch metabolism > degradation > hydrolysis and phosphorolysis > plastidial alpha-glucan phosphorylase (1)

Carbohydrate metabolism > starch metabolism > degradation > hydrolysis and phosphorolysis > amylase activities (10):
- BAM4 (beta-amylase 4)
- BMY3 (beta-amylase 3)
- BAM6 (beta-amylase 6)
- BAM2
- BAM1
- AMY3 (alpha-amylase-like 3)
- CT-BMY (chloroplast beta-amylase)
- AMY1 (alpha-amylase-like protein)
- BAM5 (beta-amylase 5)
- AMY2 (alpha-amylase-like 2)

Carbohydrate metabolism > starch metabolism > degradation > hydrolysis and phosphorolysis > starch-debranching activities (2):
ISA3, LDA

Carbohydrate metabolism > starch metabolism > degradation > hydrolysis and phosphorolysis > plastidial glucanotransferase (DPE1) (1):
- DPE1 (disproportionating enzyme)

Carbohydrate metabolism > starch metabolism > degradation > hydrolysis and phosphorolysis > plastidial alpha-glucan phosphorylase (1):
PHS1
